# Nutrient uptake > metal homeostasis > iron > regulation

Organism: Brachypodium distachyon
Source: MapMan bin assignment (PLAZA 5.0)

Nutrient uptake > metal homeostasis > iron > regulation > iron-binding sensor (HRZ/BRUTUS) (2):
LOC100837379 LOC100846815

Nutrient uptake > metal homeostasis > iron > regulation > signal transduction factor (PRI1) (4):
LOC100829413, LOC100832841, LOC100840541, LOC100822537

Nutrient uptake > metal homeostasis > iron > regulation > iron homeostasis regulator (POPEYE) (4):
- LOC100832803 (transcription factor BHLH062)
- LOC100833498 (transcription factor bHLH121)
- LOC100834470 (transcription factor BHLH062)
- LOC100838932 (transcription factor BHLH062)

Nutrient uptake > metal homeostasis > iron > regulation > iron uptake regulator (FIT) (1):
- LOC104585309 (transcription factor FER-LIKE IRON DEFICIENCY-INDUCED TRANSCRIPTION FACTOR)

Nutrient uptake > metal homeostasis > iron > regulation > bHLH-Ib-class iron/copper homeostasis regulator (3):
- LOC100840834 (protein IRON-RELATED TRANSCRIPTION FACTOR 2)
- LOC100838371 (protein IRON-RELATED TRANSCRIPTION FACTOR 2)
- LOC100840404 (protein IRON-RELATED TRANSCRIPTION FACTOR 2)

Nutrient uptake > metal homeostasis > iron > regulation > bHLH-IVa-class iron homeostasis regulator (6):
- LOC100822179 (transcription factor bHLH18)
- LOC100828744 (transcription factor bHLH18)
- LOC100833764 (transcription factor bHLH18)
- LOC100835778 (transcription factor bHLH25)
- LOC100836083 (transcription factor bHLH18)
- LOC100836393 (transcription factor bHLH19)

Identifier: 25.4.2.1
Parent bin: Nutrient uptake > metal homeostasis > iron
Child terms with annotated genes: Nutrient uptake > metal homeostasis > iron > regulation > iron-binding sensor (HRZ/BRUTUS) (2); Nutrient uptake > metal homeostasis > iron > regulation > signal transduction factor (PRI1) (4); Nutrient uptake > metal homeostasis > iron > regulation > iron homeostasis regulator (POPEYE) (4); Nutrient uptake > metal homeostasis > iron > regulation > iron uptake regulator (FIT) (1); Nutrient uptake > metal homeostasis > iron > regulation > bHLH-Ib-class iron/copper homeostasis regulator (3); Nutrient uptake > metal homeostasis > iron > regulation > bHLH-IVa-class iron homeostasis regulator (6)
